Cysteine Metabolism in Thioalkalivibrio nitratireducens DSM 14787
Subsystem of EMBL GEMs Thioalkalivibrio nitratireducens DSM 14787, a genome-scale metabolic model of Thioalkalivibrio nitratireducens DSM 14787. It holds 11 reactions and 13 genes.
The model file names no subsystems; reactions are grouped by the subsystem or pathway that their identifiers have in BiGG, VMH, KEGG or MetaCyc, so a group may be only a fragment of its pathway.

- Cys-Gly + H2O -> L-Cysteine + Glycine in the cytosol. Alanyl aminopeptidase (cys-gly) (EC 3.4.13.18), encoded by WP_015258336.1 or WP_015259946.1 or WP_043739860.1.
- O-Acetyl-L-serine + Reduced thioredoxin + Thiosulfate <-> Acetate + L-Cysteine + H+ + Sulfite + Oxidized thioredoxin in the cytosol. Cysteine synthase  Thiosulfate (EC 2.5.1.47, 2.5.1.49, 4.2.99.8), no gene assigned.
- ATP + GTP + H2O + Sulfate -> Adenosine 5'-phosphosulfate + GDP + Phosphate + Diphosphate in the cytosol. Sulfate adenyltransferase (EC 2.7.7.4), encoded by WP_015259329.1.
- Adenosine 5'-phosphosulfate + ATP -> ADP + H+ + 3'-Phosphoadenylyl sulfate in the cytosol. Adenylyl-sulfate kinase (EC 2.7.1.25), encoded by WP_015258105.1 or WP_015258191.1.
- 3'-Phosphoadenylyl sulfate + Reduced thioredoxin -> 2 H+ + Adenosine 3',5'-bisphosphate + Sulfite + Oxidized thioredoxin in the cytosol. Phosphoadenylyl-sulfate reductase (thioredoxin) (EC 1.8.4.8), encoded by WP_015259402.1 or WP_015260331.1.
- H2O + Adenosine 3',5'-bisphosphate -> AMP + Phosphate in the cytosol. 3',5'-bisphosphate nucleotidase (EC 3.1.3.7), encoded by WP_015257154.1.
- Glutaredoxin (reduced) + 3'-Phosphoadenylyl sulfate -> Glutaredoxin (oxidized) + 2 H+ + Adenosine 3',5'-bisphosphate + Sulfite in the cytosol. Phosphoadenylyl-sulfate reductase (glutaredoxin) (EC 1.8.4.8), encoded by WP_015259421.1 or WP_015260450.1.
- Acetyl-CoA + L-Serine <-> O-Acetyl-L-serine + CoA in the cytosol. Serine O-acetyltransferase (EC 2.3.1.30), encoded by WP_015257703.1.
- O-Acetyl-L-serine + Hydrogen sulfide -> Acetate + L-Cysteine + H+ in the cytosol. Cysteine synthase (EC 2.5.1.65), encoded by WP_015257666.1.
- O-Acetyl-L-serine + Thiosulfate -> Acetate + S-Sulfo-L-cysteine in the cytosol. O-acetyl-L-serine sulfhydrylase (EC 2.5.1.47), encoded by WP_015257666.1.
- 2 Reduced glutathione + S-Sulfo-L-cysteine -> L-Cysteine + Oxidized glutathione + H+ + Sulfite in the cytosol. S-sulfo-L-cysteine sulfite lyase, no gene assigned.